Organism: Mus musculus (translated from human by orthology)
Evidence: text mining, prediction, high-throughput screens or automatic expansion of pathway diagrams; not curated as such by hand

Text-mined or predicted regulation:
1. Hif1a (Hypoxia-inducible factor 1-alpha) regulates transcription of [this gene product] [HTRIdb, PAZAR, DoRothEA confidence D; PMID 19828020]
2. Transcription factors without a cited paper, each regulates transcription of [this gene product]: Arid3a, Rbpj, Zeb1 [ARACNe-GTEx, ReMap, DoRothEA confidence C]; Atf2, Atf4, Atf7, Batf, Bcl11a, Bhlhe40, Cebpg, Crem, Elf3, Eomes, Foxk2, Gata6, Gm28047, Gtf2b, Hnf1b, Irf1, Irf4, Irf9, Junb, Klf4, Klf6, Kmt2a, Mef2a, Meis2, Mycn, Nfatc1, Nfe2, Otx2, Pknox1, Runx3, Smad5, Sox6, Spib, Tbx21, Tcf7 [ReMap, DoRothEA confidence D]; Cebpa, Ctcf, Egr1, Esr1, Ets1, Gata2, Gata3, Hnf4a, Mitf, Runx1, Sox2, Tfap2c [PAZAR, DoRothEA confidence D]; Fos [ENCODE-proximal, PAZAR, DoRothEA confidence D]; Jun [ENCODE-proximal]; Stat1, Vdr [PAZAR, ReMap, DoRothEA confidence B]; Tal1 [ARACNe-GTEx, PAZAR, ReMap, DoRothEA confidence B]

Target: Bcat1
Identifier: P24288
Protein name: Branched-chain-amino-acid aminotransferase, cytosolic